GMP biosynthesis in Geodermatophilus pulveris

Class: Purine metabolism. Proteins placed by automatic annotation (unreviewed entries).

Sub-pathway: GMP from XMP (L-Gln route)
Step 1 of 1: GMP synthase (glutamine-hydrolyzing) (EC 6.3.5.2). Genes: guaA (SAMN06893096_101239, A0A239AUG4)
  XMP + L-glutamine + ATP + H2O = GMP + L-glutamate + AMP + diphosphate + 2 H(+) [RHEA:11680]
